MapMan bin: Protein modification > phosphorylation > TKL protein kinase superfamily > protein kinase (LysM)
Species: Dioscorea dumetorum
Database: MapMan bin assignment (PLAZA 5.0)
Identifier: 18.4.1.21
Parent bin: Protein modification > phosphorylation > TKL protein kinase superfamily

Genes assigned to this bin (14):
DDU407G0553, DDU273G0366, DDU864G0008, DDU775G0350, DDU801G0134, DDU613G0440, DDU215G0004, DDU783G0007, DDU783G0003, DDU689G0003, DDU273G0245, DDU234G0001, DDU801G0083, DDU314G0347
